Organism: Punica granatum
Source: MapMan bin assignment (PLAZA 5.0)

Genes assigned to this bin (2):
- PGR042G3574
- PGR142G3259

MapMan bin: Solute transport > carrier-mediated transport > DMT superfamily > NST-TPT group > nucleotide sugar transporter (CSTLP)
Identifier: 24.2.1.1.7
Parent bin: Solute transport > carrier-mediated transport > DMT superfamily > NST-TPT group
